One subsystem of Gut microbiome atlas model msp_0335, a genome-scale metabolic model of unclassified Alistipes (metagenomic species pangenome msp_0335): 16 reactions.
The model file names no subsystems; reactions are grouped by the subsystem or pathway that their identifiers have in BiGG, VMH, KEGG or MetaCyc, so a group may be only a fragment of its pathway.

- ATP + Oxaloacetate + H+ → ADP + CO2 + Phosphoenolpyruvate in the cytosol. ATP:oxaloacetate carboxy-lyase (transphosphorylating) (EC 4.1.1.49), no gene assigned.
- ADP + Phosphoenolpyruvate → ATP + Pyruvate in the cytosol. ATP:pyruvate O2-phosphotransferase (EC 2.7.1.40), no gene assigned.
- CoA + Pyruvate + 2 Oxidizedferredoxin → CO2 + Acetyl-CoA + 2 H+ + 2 Reducedferredoxin in the cytosol. pyruvate:ferredoxin 2-oxidoreductase (CoA-acetylating) (EC 1.2.7.1), no gene assigned.
- Acetyl-CoA + Dihydrolipoamide ⇌ CoA + S-Acetyldihydrolipoamide in the cytosol. acetyl-CoA:enzyme N6-(dihydrolipoyl)lysine S-acetyltransferase (EC 2.3.1.12), no gene assigned.
- 2-Phospho-D-glycerate ⇌ H2O + Phosphoenolpyruvate in the cytosol. 2-Phospho-D-glycerate hydro-lyase (EC 4.2.1.11), no gene assigned.
- NAD + Ethanol ⇌ NADH + H+ + Acetaldehyde in the cytosol. Ethanol:NAD+ oxidoreductase (EC 1.1.1.1, 1.1.1.71), no gene assigned.
- H2O + NAD + Acetaldehyde → NADH + Acetate + 2 H+ in the cytosol. Acetaldehyde:NAD+ oxidoreductase (EC 1.2.1.3, 1.2.1.5), no gene assigned.
- Glucose-1-phosphate ⇌ D-glucose-6-phosphate in the cytosol. alpha-D-Glucose 1-phosphate 1,6-phosphomutase (EC 5.4.2.2, 5.4.2.5), no gene assigned.
- D-glucose-6-phosphate ⇌ beta-D-Glucose 6-phosphate in the cytosol. alpha-D-Glucose 6-phosphate ketol-isomerase (EC 5.1.3.15, 5.3.1.9), no gene assigned.
- beta-D-Glucose 6-phosphate ⇌ D-fructose-6-phosphate in the cytosol. beta-D-Glucose 6-phosphate ketol-isomerase (EC 5.3.1.9), no gene assigned.
- Glyceraldehyde3-phosphate ⇌ Glycerone-phosphate in the cytosol. D-Glyceraldehyde-3-phosphate ketol-isomerase (EC 5.3.1.1), no gene assigned.
- NAD + Phosphate + Glyceraldehyde3-phosphate ⇌ NADH + 1,3-Bisphospho-D-glycerate in the cytosol. D-Glyceraldehyde-3-phosphate:NAD+ oxidoreductase(phosphorylating) (EC 1.2.1.12, 1.2.1.13, 1.2.1.59), no gene assigned.
- ADP + 1,3-Bisphospho-D-glycerate → ATP + H+ + 3-Phosphoglycerate in the cytosol. ATP:3-phospho-D-glycerate 1-phosphotransferase (EC 2.7.2.3), no gene assigned.
- 2-Phospho-D-glycerate ⇌ 3-Phosphoglycerate in the cytosol. 2-Phospho-D-glycerate 2,3-phosphomutase (EC 5.4.2.1, 5.4.2.4), no gene assigned.
- D-Glucose ⇌ beta-D-Glucose in the cytosol. alpha-D-Glucose 1-epimerase (EC 5.1.3.3), no gene assigned.
- ATP + beta-D-Glucose → ADP + beta-D-Glucose 6-phosphate in the cytosol. ATP:D-glucose 6-phosphotransferase (EC 2.7.1.1, 2.7.1.2), no gene assigned.

Subsystem: Glycolysis / Gluconeogenesis